Organism: Canis familiaris

Inferred computationally, by protein orthology, from the curated human pathway; names of forms and residue numbers follow that pathway's proteins.

Steps, following the curated links (steps without a link are placed after those that make their inputs):

Reaction 1: RASA1 binds RAS:GTP
Equation: p21 RAS:GTP [plasma membrane] + RASA1 [cytosol] → p21 RAS:GTP:RASA1 [plasma membrane]
Where:
  p21 RAS:GTP = complex of GTP, mature p21 RAS
  mature p21 RAS = any of S-Farn-Me-PalmS KRAS4A, S-Farn-Me PalmS NRAS, S-Farn-Me-2xPalmS HRAS
  S-Farn-Me-PalmS KRAS4A: with S-farnesyl-L-cysteine methyl ester at 186, S-palmitoyl-L-cysteine at 180
  S-Farn-Me PalmS NRAS: with S-farnesyl-L-cysteine methyl ester at 186, S-palmitoyl-L-cysteine at 181
  S-Farn-Me-2xPalmS HRAS: with S-farnesyl-L-cysteine methyl ester at 186, S-palmitoyl-L-cysteine at 181, S-palmitoyl-L-cysteine at 184
  p21 RAS:GTP:RASA1 = complex of p21 RAS:GTP, RASA1
PMID: 23443682, 12787671, 9219684, 9302992
Followed by: step 2

Reaction 2: RASA1 stimulates RAS GTPase activity
Equation: p21 RAS:GTP:RASA1 [plasma membrane] → p21 RAS:GDP [plasma membrane] + RASA1 [cytosol]
Enzyme or catalyst: p21 RAS:GTP:RASA1 [plasma membrane], GTPase activity (active unit: RASA1) (EC 3.6.5.-)
Inhibited by: p-Y1105-ARHGAP35:RASA1 [cytosol]
Where:
  p21 RAS:GDP = complex of GDP, mature p21 RAS
  p-Y1105-ARHGAP35:RASA1 = complex of p-Y1105-ARHGAP35, RASA1
  p-Y1105-ARHGAP35: with O4'-phospho-L-tyrosine at 1105
PMID: 23443682

Reaction 3: ARHGAP35 binds RHOA:GTP
Equation: p-Y1105-ARHGAP35 [cytosol] + RHOA:GTP [plasma membrane] → p-Y1105-ARHGAP35:RHOA:GTP [cytosol]
Where:
  RHOA:GTP = complex of RHOA, GTP
  p-Y1105-ARHGAP35:RHOA:GTP = complex of p-Y1105-ARHGAP35, RHOA:GTP
PMID: 18829532, 16308318, 9407060
Followed by: step 4

Reaction 4: ARHGAP35 stimulates RHOA GTPase activity
Equation: p-Y1105-ARHGAP35:RHOA:GTP [cytosol] → RHOA:GDP [plasma membrane] + p-Y1105-ARHGAP35 [cytosol] + Pi [cytosol]
Enzyme or catalyst: p-Y1105-ARHGAP35:RHOA:GTP [cytosol], GTPase activity (active unit: RHOA) (EC 3.6.5.-)
Where:
  RHOA:GDP = complex of GDP, RHOA
PMID: 18829532

Reaction 5: ARHGAP35 binds RASA1
Equation: p-Y1105-ARHGAP35 + RASA1 → p-Y1105-ARHGAP35:RASA1
Takes place in: cytosol
PMID: 18829532

Reaction 6: Phosphorylated PXN recruits the CRK complex
Equation: phospho-PXN + CRK:DOCK180:ELMO1,ELMO2 → p-Y31,Y118-PXN:CRK:DOCK180:ELMO1,ELMO2
Takes place in: cytosol
Where:
  phospho-PXN: with O4'-phospho-L-tyrosine at 31, O4'-phospho-L-tyrosine at 118
  CRK:DOCK180:ELMO1,ELMO2 = complex of ELMO1,ELMO2, CRK, DOCK1
  ELMO1,ELMO2 = any of ELMO1, ELMO2
  p-Y31,Y118-PXN:CRK:DOCK180:ELMO1,ELMO2 = complex of phospho-PXN, CRK:DOCK180:ELMO1,ELMO2
PMID: 15572663
Followed by: step 7

Reaction 7: Activation of RAC1 by the PXN:CRK complex
Equation: RAC1:GDP [plasma membrane] + GTP [cytosol] → RAC1:GTP [plasma membrane] + GDP [cytosol]
Enzyme or catalyst: p-Y31,Y118-PXN:CRK:DOCK180:ELMO1,ELMO2 [cytosol], guanyl-nucleotide exchange factor activity
Where:
  RAC1:GDP = complex of RAC1, GDP
  RAC1:GTP = complex of RAC1, GTP
PMID: 15572663
Leads on, in another pathway, to: RAC1 and CDC42 activate PAK2; RAC1 and CDC42 activate PAK3; Activation of PAKs by RAC1 and CDC42; RAC1:GTP and PIP3 bind WAVE Regulatory Complex (WRC); Activated RHOA, RHOG, RAC1 and CDC42 bind KTN1 (kinectin); RHOA,RHOB,RHOC,RAC1:GTP:PKN1,2,3 binds PDPK1:PIP3; GTP-bound RAC1 and CDC42 bind IQGAPs

Members (12): A0A8I3NGQ0, A0A8I3PVV6, ARHGAP35, DOCK1, ELMO1, ELMO2, HRAS, KRAS, NRAS, PXN, RAC1, RASA1

These steps make up the pathway: PTK6 Regulates RHO GTPases, RAS GTPase and MAP kinases
Reactome R-CFA-8849471

Part of: Signaling by PTK6

PMID: 18829532, 22084245, 15572663, 17483331